Organism: Triticum turgidum
Source: MapMan bin assignment (PLAZA 5.0)

Subgroup 1 (10):
TRITD1Av1G011250, TRITD1Av1G164500, TRITD1Bv1G014830, TRITD1Bv1G150500, TRITD2Av1G064120, TRITD2Bv1G078710, TRITD3Av1G233590, TRITD3Bv1G222220, TRITD4Av1G023790, TRITD4Bv1G146720

MapMan bin: Protein modification > glycosylation > N-linked glycosylation > paucimannosidic N-glycan formation
Identifier: 18.1.1.7
Parent bin: Protein modification > glycosylation > N-linked glycosylation
Child terms with annotated genes: Protein modification > glycosylation > N-linked glycosylation > paucimannosidic N-glycan formation > beta-N-acetylhexosaminidase (HEXO) (10)
